KN539072.1_FG005 targets (part 3 of 5)
Oryza longistaminata, PlantRegMap

Method: promoter scan with the factor's binding motif, no further support

Genes with the motif in their promoter, continued:
KN539060.1_FG009 KN539060.1_FG010 KN539061.1_FG012 KN539061.1_FG015 KN539061.1_FG018 KN539062.1_FG004 KN539062.1_FG005 KN539062.1_FG009 KN539063.1_FG004 KN539063.1_FG007 KN539063.1_FG009 KN539063.1_FG010 KN539064.1_FG002 KN539064.1_FG003 KN539064.1_FG004 KN539064.1_FG008 KN539065.1_FG001 KN539065.1_FG002 KN539065.1_FG008 KN539065.1_FG013 KN539066.1_FG003 KN539067.1_FG009 KN539067.1_FG010 KN539067.1_FG014 KN539067.1_FG015
KN539067.1_FG020 KN539068.1_FG001 KN539068.1_FG004 KN539068.1_FG005 KN539068.1_FG007 KN539068.1_FG008 KN539069.1_FG002 KN539069.1_FG003 KN539069.1_FG004 KN539069.1_FG006 KN539069.1_FG007 KN539070.1_FG006 KN539070.1_FG016 KN539070.1_FG018 KN539071.1_FG001 KN539071.1_FG002 KN539071.1_FG005 KN539071.1_FG007 KN539073.1_FG002 KN539074.1_FG001 KN539074.1_FG002 KN539074.1_FG009 KN539075.1_FG010 KN539076.1_FG010 KN539076.1_FG016
KN539077.1_FG001 KN539077.1_FG003 KN539077.1_FG008 KN539077.1_FG009 KN539077.1_FG013 KN539078.1_FG001 KN539078.1_FG007 KN539078.1_FG009 KN539079.1_FG008 KN539080.1_FG001 KN539080.1_FG002 KN539080.1_FG003 KN539080.1_FG009 KN539080.1_FG011 KN539080.1_FG015 KN539081.1_FG003 KN539082.1_FG002 KN539082.1_FG004 KN539082.1_FG005 KN539082.1_FG007 KN539082.1_FG012 KN539082.1_FG014 KN539082.1_FG017 KN539083.1_FG001 KN539083.1_FG009
KN539083.1_FG010 KN539084.1_FG002 KN539084.1_FG003 KN539084.1_FG006 KN539084.1_FG007 KN539085.1_FG002 KN539085.1_FG006 KN539085.1_FG007 KN539086.1_FG001 KN539086.1_FG003 KN539086.1_FG015 KN539087.1_FG004 KN539087.1_FG006 KN539088.1_FG001 KN539088.1_FG003 KN539088.1_FG007 KN539088.1_FG009 KN539088.1_FG010 KN539089.1_FG002 KN539089.1_FG004 KN539090.1_FG003 KN539090.1_FG007 KN539090.1_FG009 KN539091.1_FG001 KN539091.1_FG002
KN539091.1_FG006 KN539091.1_FG007 KN539091.1_FG011 KN539091.1_FG018 KN539091.1_FG019 KN539091.1_FG021 KN539091.1_FG023 KN539092.1_FG001 KN539092.1_FG003 KN539092.1_FG004 KN539092.1_FG008 KN539092.1_FG009 KN539093.1_FG002 KN539094.1_FG005 KN539094.1_FG016 KN539094.1_FG018 KN539095.1_FG001 KN539095.1_FG006 KN539095.1_FG011 KN539095.1_FG018 KN539096.1_FG004 KN539096.1_FG008 KN539097.1_FG002 KN539097.1_FG009 KN539097.1_FG013
KN539097.1_FG019 KN539098.1_FG006 KN539098.1_FG007 KN539098.1_FG016 KN539099.1_FG009 KN539099.1_FG012 KN539100.1_FG005 KN539100.1_FG009 KN539100.1_FG015 KN539100.1_FG016 KN539100.1_FG019 KN539101.1_FG001 KN539101.1_FG005 KN539101.1_FG007 KN539102.1_FG003 KN539103.1_FG008 KN539103.1_FG012 KN539103.1_FG014 KN539104.1_FG003 KN539104.1_FG009 KN539104.1_FG012 KN539104.1_FG015 KN539104.1_FG016 KN539104.1_FG017 KN539105.1_FG003
KN539105.1_FG006 KN539105.1_FG008 KN539105.1_FG011 KN539105.1_FG013 KN539105.1_FG016 KN539106.1_FG001 KN539106.1_FG004 KN539106.1_FG010 KN539106.1_FG020 KN539107.1_FG005 KN539108.1_FG001 KN539108.1_FG006 KN539108.1_FG008 KN539109.1_FG001 KN539109.1_FG003 KN539109.1_FG008 KN539109.1_FG013 KN539109.1_FG016 KN539109.1_FG018 KN539110.1_FG001 KN539110.1_FG002 KN539111.1_FG006 KN539111.1_FG007 KN539112.1_FG001 KN539112.1_FG002
KN539112.1_FG004 KN539112.1_FG007 KN539113.1_FG003 KN539114.1_FG007 KN539114.1_FG008 KN539114.1_FG010 KN539114.1_FG011 KN539114.1_FG024 KN539115.1_FG001 KN539116.1_FG001 KN539116.1_FG017 KN539116.1_FG019 KN539116.1_FG020 KN539117.1_FG001 KN539117.1_FG007 KN539117.1_FG009 KN539117.1_FG010 KN539117.1_FG013 KN539117.1_FG015 KN539119.1_FG003 KN539119.1_FG004 KN539119.1_FG009 KN539120.1_FG012 KN539121.1_FG011 KN539121.1_FG015
KN539122.1_FG002 KN539122.1_FG004 KN539122.1_FG006 KN539122.1_FG008 KN539122.1_FG011 KN539122.1_FG014 KN539122.1_FG015 KN539123.1_FG003 KN539123.1_FG004 KN539123.1_FG005 KN539123.1_FG007 KN539123.1_FG009 KN539123.1_FG011 KN539123.1_FG016 KN539123.1_FG017 KN539124.1_FG001 KN539124.1_FG006 KN539124.1_FG010 KN539125.1_FG005 KN539125.1_FG008 KN539125.1_FG010 KN539126.1_FG009 KN539126.1_FG010 KN539126.1_FG011 KN539127.1_FG001
KN539127.1_FG009 KN539129.1_FG011 KN539129.1_FG012 KN539130.1_FG001 KN539130.1_FG002 KN539130.1_FG006 KN539130.1_FG007 KN539131.1_FG001 KN539131.1_FG002 KN539131.1_FG009 KN539132.1_FG005 KN539133.1_FG002 KN539133.1_FG003 KN539133.1_FG006 KN539133.1_FG009 KN539133.1_FG014 KN539133.1_FG015 KN539135.1_FG001 KN539135.1_FG003 KN539135.1_FG007 KN539135.1_FG008 KN539135.1_FG010 KN539135.1_FG011 KN539136.1_FG002 KN539136.1_FG004
KN539136.1_FG006 KN539136.1_FG008 KN539136.1_FG009 KN539137.1_FG003 KN539137.1_FG005 KN539137.1_FG008 KN539138.1_FG002 KN539138.1_FG007 KN539140.1_FG004 KN539140.1_FG009 KN539141.1_FG001 KN539141.1_FG002 KN539141.1_FG004 KN539141.1_FG006 KN539141.1_FG008 KN539141.1_FG010 KN539142.1_FG001 KN539142.1_FG006 KN539142.1_FG010 KN539142.1_FG013 KN539143.1_FG001 KN539143.1_FG005 KN539143.1_FG006 KN539143.1_FG008 KN539143.1_FG016
KN539143.1_FG017 KN539144.1_FG003 KN539144.1_FG005 KN539144.1_FG008 KN539144.1_FG011 KN539144.1_FG013 KN539145.1_FG005 KN539145.1_FG006 KN539145.1_FG008 KN539145.1_FG011 KN539145.1_FG012 KN539146.1_FG002 KN539146.1_FG003 KN539146.1_FG005 KN539147.1_FG001 KN539147.1_FG002 KN539147.1_FG008 KN539147.1_FG009 KN539147.1_FG011 KN539147.1_FG012 KN539148.1_FG005 KN539149.1_FG001 KN539149.1_FG006 KN539149.1_FG013 KN539150.1_FG001
KN539150.1_FG003 KN539150.1_FG006 KN539151.1_FG003 KN539151.1_FG007 KN539151.1_FG008 KN539151.1_FG009 KN539151.1_FG018 KN539152.1_FG009 KN539152.1_FG010 KN539152.1_FG014 KN539153.1_FG004 KN539153.1_FG005 KN539153.1_FG006 KN539154.1_FG002 KN539155.1_FG011 KN539155.1_FG015 KN539156.1_FG001 KN539156.1_FG004 KN539156.1_FG005 KN539157.1_FG005 KN539157.1_FG006 KN539157.1_FG010 KN539157.1_FG014 KN539158.1_FG006 KN539158.1_FG008
KN539159.1_FG001 KN539160.1_FG003 KN539160.1_FG007 KN539160.1_FG008 KN539161.1_FG001 KN539161.1_FG003 KN539161.1_FG008 KN539161.1_FG009 KN539161.1_FG013 KN539161.1_FG014 KN539161.1_FG017 KN539162.1_FG006 KN539162.1_FG009 KN539163.1_FG001 KN539163.1_FG002 KN539163.1_FG005 KN539163.1_FG009 KN539165.1_FG001 KN539165.1_FG005 KN539165.1_FG006 KN539165.1_FG013 KN539166.1_FG001 KN539167.1_FG002 KN539167.1_FG005 KN539167.1_FG012
KN539168.1_FG001 KN539168.1_FG002 KN539168.1_FG005 KN539169.1_FG001 KN539169.1_FG008 KN539169.1_FG009 KN539169.1_FG011 KN539171.1_FG002 KN539171.1_FG003 KN539171.1_FG005 KN539171.1_FG006 KN539171.1_FG008 KN539171.1_FG013 KN539172.1_FG001 KN539172.1_FG004 KN539172.1_FG008 KN539173.1_FG006 KN539173.1_FG008 KN539173.1_FG011 KN539173.1_FG012 KN539174.1_FG005 KN539174.1_FG006 KN539174.1_FG010 KN539174.1_FG011 KN539174.1_FG012
KN539175.1_FG001 KN539175.1_FG002 KN539175.1_FG005 KN539175.1_FG006 KN539175.1_FG009 KN539175.1_FG010 KN539175.1_FG013 KN539175.1_FG015 KN539175.1_FG016 KN539176.1_FG012 KN539176.1_FG016 KN539176.1_FG017 KN539177.1_FG007 KN539177.1_FG008 KN539177.1_FG011 KN539178.1_FG007 KN539178.1_FG008 KN539178.1_FG009 KN539179.1_FG001 KN539179.1_FG004 KN539179.1_FG005 KN539179.1_FG009 KN539179.1_FG010 KN539179.1_FG013 KN539180.1_FG002
KN539180.1_FG003 KN539180.1_FG015 KN539180.1_FG017 KN539180.1_FG018 KN539181.1_FG007 KN539182.1_FG006 KN539183.1_FG001 KN539183.1_FG005 KN539183.1_FG018 KN539184.1_FG001 KN539184.1_FG003 KN539184.1_FG006 KN539184.1_FG007 KN539185.1_FG001 KN539185.1_FG002 KN539185.1_FG007 KN539185.1_FG012 KN539186.1_FG008 KN539186.1_FG013 KN539186.1_FG014 KN539186.1_FG015 KN539187.1_FG010 KN539187.1_FG011 KN539188.1_FG001 KN539188.1_FG002
KN539188.1_FG009 KN539188.1_FG013 KN539188.1_FG015 KN539189.1_FG005 KN539189.1_FG007 KN539190.1_FG001 KN539190.1_FG003 KN539190.1_FG004 KN539191.1_FG003 KN539192.1_FG002 KN539192.1_FG008 KN539192.1_FG009 KN539193.1_FG003 KN539193.1_FG004 KN539193.1_FG006 KN539194.1_FG007 KN539194.1_FG008 KN539194.1_FG011 KN539195.1_FG001 KN539195.1_FG003 KN539195.1_FG004 KN539195.1_FG005 KN539195.1_FG008 KN539195.1_FG013 KN539195.1_FG018
KN539195.1_FG020 KN539196.1_FG002 KN539196.1_FG007 KN539196.1_FG008 KN539196.1_FG009 KN539196.1_FG010 KN539197.1_FG002 KN539197.1_FG003 KN539197.1_FG004 KN539197.1_FG008 KN539198.1_FG003 KN539198.1_FG008 KN539199.1_FG002 KN539199.1_FG003 KN539200.1_FG008 KN539200.1_FG009 KN539201.1_FG001 KN539201.1_FG002 KN539201.1_FG006 KN539201.1_FG008 KN539201.1_FG009 KN539201.1_FG011 KN539202.1_FG005 KN539202.1_FG006 KN539202.1_FG007
KN539202.1_FG009 KN539202.1_FG013 KN539203.1_FG002 KN539203.1_FG003 KN539203.1_FG004 KN539203.1_FG005 KN539203.1_FG006 KN539203.1_FG007 KN539203.1_FG008 KN539204.1_FG001 KN539204.1_FG002 KN539205.1_FG003 KN539205.1_FG004 KN539205.1_FG012 KN539205.1_FG019 KN539206.1_FG005 KN539207.1_FG007 KN539207.1_FG008 KN539209.1_FG002 KN539209.1_FG005 KN539209.1_FG006 KN539209.1_FG008 KN539209.1_FG009 KN539210.1_FG005 KN539210.1_FG006
KN539211.1_FG001 KN539211.1_FG005 KN539211.1_FG006 KN539211.1_FG007 KN539212.1_FG003 KN539213.1_FG004 KN539214.1_FG002 KN539214.1_FG008 KN539214.1_FG010 KN539214.1_FG012 KN539216.1_FG003 KN539216.1_FG004 KN539216.1_FG006 KN539216.1_FG008 KN539217.1_FG002 KN539217.1_FG003 KN539217.1_FG004 KN539217.1_FG005 KN539217.1_FG009 KN539217.1_FG013 KN539217.1_FG015 KN539217.1_FG016 KN539218.1_FG002 KN539219.1_FG007 KN539219.1_FG008
KN539219.1_FG009 KN539220.1_FG010 KN539221.1_FG013 KN539222.1_FG004 KN539223.1_FG001 KN539223.1_FG013 KN539224.1_FG003 KN539224.1_FG005 KN539224.1_FG017 KN539225.1_FG001 KN539225.1_FG005 KN539226.1_FG001 KN539226.1_FG004 KN539226.1_FG008 KN539226.1_FG010 KN539227.1_FG002 KN539227.1_FG011 KN539227.1_FG017 KN539227.1_FG018 KN539228.1_FG004 KN539228.1_FG006 KN539228.1_FG007 KN539228.1_FG008 KN539228.1_FG013 KN539229.1_FG001
KN539229.1_FG005 KN539229.1_FG007 KN539229.1_FG010 KN539230.1_FG006 KN539230.1_FG011 KN539231.1_FG006 KN539232.1_FG001 KN539232.1_FG002 KN539232.1_FG007 KN539232.1_FG009 KN539232.1_FG010 KN539233.1_FG001 KN539233.1_FG004 KN539234.1_FG007 KN539234.1_FG010 KN539234.1_FG014 KN539235.1_FG004 KN539238.1_FG003 KN539239.1_FG006 KN539239.1_FG010 KN539239.1_FG011 KN539240.1_FG012 KN539241.1_FG002 KN539241.1_FG012 KN539241.1_FG017
KN539241.1_FG023 KN539242.1_FG005 KN539242.1_FG007 KN539242.1_FG010 KN539242.1_FG011 KN539242.1_FG013 KN539243.1_FG003 KN539243.1_FG010 KN539244.1_FG002 KN539244.1_FG009 KN539244.1_FG010 KN539245.1_FG009 KN539245.1_FG015 KN539246.1_FG002 KN539246.1_FG003 KN539246.1_FG005 KN539246.1_FG012 KN539247.1_FG004 KN539247.1_FG006 KN539248.1_FG006 KN539248.1_FG007 KN539248.1_FG011 KN539249.1_FG004 KN539249.1_FG007 KN539249.1_FG011
KN539249.1_FG012 KN539250.1_FG005 KN539250.1_FG008 KN539251.1_FG003 KN539251.1_FG007 KN539251.1_FG009 KN539251.1_FG014 KN539252.1_FG001 KN539252.1_FG002 KN539252.1_FG004 KN539252.1_FG006 KN539252.1_FG013 KN539253.1_FG001 KN539253.1_FG004 KN539253.1_FG007 KN539253.1_FG009 KN539253.1_FG010 KN539253.1_FG011 KN539253.1_FG015 KN539254.1_FG005 KN539254.1_FG006 KN539255.1_FG002 KN539256.1_FG004 KN539256.1_FG011 KN539257.1_FG001
KN539257.1_FG003 KN539257.1_FG010 KN539258.1_FG007 KN539258.1_FG008 KN539260.1_FG001 KN539260.1_FG009 KN539260.1_FG010 KN539260.1_FG012 KN539261.1_FG002 KN539261.1_FG005 KN539261.1_FG008 KN539261.1_FG013 KN539262.1_FG001 KN539262.1_FG004 KN539262.1_FG006 KN539262.1_FG008 KN539263.1_FG004 KN539263.1_FG006 KN539263.1_FG011 KN539264.1_FG003 KN539264.1_FG008 KN539265.1_FG002 KN539265.1_FG004 KN539265.1_FG005 KN539266.1_FG003
KN539267.1_FG005 KN539267.1_FG007 KN539267.1_FG009 KN539267.1_FG010 KN539267.1_FG013 KN539267.1_FG018 KN539267.1_FG020 KN539268.1_FG002 KN539268.1_FG005 KN539268.1_FG007 KN539268.1_FG009 KN539268.1_FG010 KN539269.1_FG004 KN539270.1_FG005 KN539270.1_FG008 KN539271.1_FG001 KN539271.1_FG003 KN539271.1_FG004 KN539271.1_FG005 KN539271.1_FG010 KN539272.1_FG007 KN539272.1_FG012 KN539273.1_FG005 KN539274.1_FG001 KN539274.1_FG009
KN539274.1_FG013 KN539274.1_FG014 KN539274.1_FG016 KN539274.1_FG020 KN539274.1_FG021 KN539275.1_FG002 KN539275.1_FG007 KN539276.1_FG001 KN539276.1_FG009 KN539276.1_FG010 KN539276.1_FG014 KN539276.1_FG015 KN539276.1_FG017 KN539276.1_FG018 KN539277.1_FG014 KN539278.1_FG003 KN539278.1_FG004 KN539278.1_FG009 KN539278.1_FG011 KN539280.1_FG001 KN539280.1_FG003 KN539280.1_FG004 KN539280.1_FG009 KN539280.1_FG012 KN539281.1_FG003
KN539281.1_FG005 KN539281.1_FG006 KN539281.1_FG014 KN539283.1_FG002 KN539283.1_FG003 KN539283.1_FG006 KN539283.1_FG010 KN539283.1_FG012 KN539283.1_FG013 KN539284.1_FG011 KN539284.1_FG012 KN539285.1_FG002 KN539285.1_FG006 KN539286.1_FG002 KN539286.1_FG003 KN539286.1_FG005 KN539286.1_FG007 KN539286.1_FG008 KN539286.1_FG009 KN539287.1_FG002 KN539287.1_FG011 KN539287.1_FG012 KN539288.1_FG001 KN539288.1_FG003 KN539288.1_FG005
KN539288.1_FG006 KN539288.1_FG007 KN539288.1_FG013 KN539288.1_FG014 KN539288.1_FG016 KN539288.1_FG017 KN539288.1_FG018 KN539289.1_FG001 KN539289.1_FG002 KN539289.1_FG006 KN539289.1_FG009 KN539290.1_FG001 KN539291.1_FG007 KN539291.1_FG009 KN539291.1_FG010 KN539292.1_FG001 KN539292.1_FG009 KN539293.1_FG003 KN539293.1_FG004 KN539293.1_FG006 KN539294.1_FG001 KN539294.1_FG005 KN539294.1_FG006 KN539295.1_FG003 KN539295.1_FG004
KN539295.1_FG006 KN539295.1_FG007 KN539295.1_FG012 KN539295.1_FG013 KN539295.1_FG014 KN539296.1_FG002 KN539296.1_FG004 KN539297.1_FG009 KN539297.1_FG013 KN539297.1_FG015 KN539298.1_FG001 KN539298.1_FG003 KN539298.1_FG007 KN539298.1_FG008 KN539298.1_FG012 KN539299.1_FG001 KN539299.1_FG003 KN539300.1_FG001 KN539300.1_FG003 KN539300.1_FG004 KN539300.1_FG005 KN539300.1_FG006 KN539301.1_FG001 KN539301.1_FG002 KN539301.1_FG008
KN539302.1_FG004 KN539302.1_FG019 KN539302.1_FG021 KN539304.1_FG006 KN539304.1_FG007 KN539304.1_FG008 KN539305.1_FG003 KN539306.1_FG002 KN539306.1_FG003 KN539307.1_FG002 KN539307.1_FG005 KN539307.1_FG006 KN539307.1_FG008 KN539307.1_FG010 KN539308.1_FG001 KN539308.1_FG005 KN539309.1_FG011 KN539310.1_FG006 KN539310.1_FG015 KN539310.1_FG016 KN539310.1_FG017 KN539310.1_FG020 KN539311.1_FG003 KN539311.1_FG010 KN539311.1_FG011
KN539311.1_FG012 KN539312.1_FG005 KN539312.1_FG012 KN539312.1_FG013 KN539313.1_FG001 KN539313.1_FG007 KN539313.1_FG008 KN539314.1_FG003 KN539314.1_FG005 KN539314.1_FG007 KN539314.1_FG009 KN539314.1_FG010 KN539315.1_FG008 KN539315.1_FG009 KN539315.1_FG011 KN539317.1_FG002 KN539317.1_FG003 KN539318.1_FG002 KN539318.1_FG005 KN539318.1_FG008 KN539318.1_FG012 KN539320.1_FG003 KN539320.1_FG006 KN539322.1_FG007 KN539323.1_FG003
KN539323.1_FG008 KN539324.1_FG001 KN539325.1_FG002 KN539325.1_FG006 KN539325.1_FG007 KN539326.1_FG002 KN539326.1_FG005 KN539326.1_FG009 KN539327.1_FG002 KN539327.1_FG005 KN539327.1_FG009 KN539327.1_FG011 KN539327.1_FG014 KN539327.1_FG015 KN539328.1_FG005 KN539328.1_FG006 KN539329.1_FG004 KN539329.1_FG009 KN539329.1_FG011 KN539329.1_FG014 KN539330.1_FG001 KN539330.1_FG005 KN539330.1_FG007 KN539331.1_FG004 KN539331.1_FG006
KN539331.1_FG007 KN539331.1_FG009 KN539332.1_FG003 KN539333.1_FG004 KN539333.1_FG005 KN539333.1_FG007 KN539334.1_FG001 KN539335.1_FG003 KN539335.1_FG004 KN539335.1_FG005 KN539335.1_FG009 KN539336.1_FG007 KN539336.1_FG008 KN539336.1_FG009 KN539336.1_FG012 KN539337.1_FG006 KN539338.1_FG001 KN539338.1_FG005 KN539339.1_FG003 KN539340.1_FG002 KN539341.1_FG010 KN539342.1_FG001 KN539342.1_FG005 KN539342.1_FG009 KN539343.1_FG001
KN539344.1_FG004 KN539344.1_FG007 KN539344.1_FG010 KN539344.1_FG011 KN539345.1_FG003 KN539345.1_FG007 KN539346.1_FG001 KN539346.1_FG003 KN539346.1_FG005 KN539346.1_FG010 KN539347.1_FG004 KN539347.1_FG006 KN539347.1_FG007 KN539348.1_FG001 KN539348.1_FG002 KN539348.1_FG003 KN539348.1_FG005 KN539348.1_FG008 KN539350.1_FG001 KN539350.1_FG005 KN539350.1_FG010 KN539351.1_FG001 KN539351.1_FG007 KN539352.1_FG007 KN539353.1_FG004
KN539353.1_FG011 KN539354.1_FG007 KN539354.1_FG008 KN539354.1_FG009 KN539355.1_FG001 KN539355.1_FG002 KN539355.1_FG005 KN539355.1_FG006 KN539355.1_FG011 KN539356.1_FG003 KN539356.1_FG004 KN539356.1_FG006 KN539357.1_FG002 KN539357.1_FG006 KN539358.1_FG005 KN539358.1_FG006 KN539358.1_FG008 KN539358.1_FG010 KN539358.1_FG014 KN539359.1_FG001 KN539359.1_FG003 KN539359.1_FG006 KN539359.1_FG007 KN539359.1_FG008 KN539359.1_FG009
KN539360.1_FG003 KN539361.1_FG001 KN539361.1_FG007 KN539362.1_FG002 KN539362.1_FG004 KN539362.1_FG005 KN539362.1_FG006 KN539362.1_FG010 KN539363.1_FG002 KN539363.1_FG005 KN539363.1_FG006 KN539364.1_FG001 KN539364.1_FG003 KN539364.1_FG004 KN539364.1_FG005 KN539364.1_FG007 KN539364.1_FG011 KN539364.1_FG012 KN539365.1_FG002 KN539365.1_FG005 KN539366.1_FG005 KN539366.1_FG008 KN539366.1_FG009 KN539367.1_FG003 KN539368.1_FG001
KN539370.1_FG003 KN539370.1_FG004 KN539371.1_FG004 KN539371.1_FG007 KN539371.1_FG011 KN539371.1_FG013 KN539372.1_FG003 KN539372.1_FG006 KN539372.1_FG009 KN539373.1_FG009 KN539374.1_FG005 KN539374.1_FG008 KN539374.1_FG009 KN539374.1_FG010 KN539376.1_FG001 KN539376.1_FG002 KN539376.1_FG003 KN539377.1_FG001 KN539377.1_FG003 KN539380.1_FG006 KN539381.1_FG001 KN539381.1_FG002 KN539381.1_FG004 KN539381.1_FG005 KN539382.1_FG002
KN539382.1_FG004 KN539384.1_FG006 KN539384.1_FG010 KN539385.1_FG004 KN539385.1_FG005 KN539386.1_FG001 KN539386.1_FG002 KN539386.1_FG005 KN539386.1_FG007 KN539386.1_FG008 KN539386.1_FG009 KN539386.1_FG010 KN539387.1_FG003 KN539387.1_FG010 KN539387.1_FG011 KN539387.1_FG015 KN539388.1_FG001 KN539388.1_FG004 KN539389.1_FG005 KN539390.1_FG001 KN539390.1_FG002 KN539390.1_FG008 KN539390.1_FG010 KN539390.1_FG013 KN539390.1_FG014
KN539390.1_FG015 KN539391.1_FG003 KN539391.1_FG009 KN539392.1_FG003 KN539392.1_FG009 KN539392.1_FG014 KN539393.1_FG003 KN539393.1_FG014 KN539394.1_FG001 KN539394.1_FG005 KN539395.1_FG004 KN539396.1_FG001 KN539396.1_FG003 KN539396.1_FG004 KN539396.1_FG009 KN539397.1_FG006 KN539398.1_FG003 KN539398.1_FG006 KN539398.1_FG007 KN539398.1_FG009 KN539399.1_FG001 KN539399.1_FG008 KN539399.1_FG010 KN539400.1_FG003 KN539400.1_FG006
KN539400.1_FG010 KN539400.1_FG011 KN539400.1_FG015 KN539400.1_FG020 KN539401.1_FG001 KN539401.1_FG003 KN539402.1_FG005 KN539403.1_FG001 KN539403.1_FG002 KN539403.1_FG003 KN539403.1_FG004 KN539403.1_FG008 KN539403.1_FG012 KN539403.1_FG013 KN539404.1_FG001 KN539404.1_FG003 KN539405.1_FG003 KN539405.1_FG007 KN539405.1_FG010 KN539406.1_FG005 KN539406.1_FG006 KN539406.1_FG008 KN539406.1_FG009 KN539407.1_FG009 KN539407.1_FG010
KN539408.1_FG002 KN539408.1_FG003 KN539410.1_FG012 KN539411.1_FG006 KN539411.1_FG009 KN539412.1_FG002 KN539412.1_FG006 KN539412.1_FG008 KN539413.1_FG004 KN539413.1_FG010 KN539413.1_FG013 KN539415.1_FG003 KN539415.1_FG005 KN539415.1_FG009 KN539416.1_FG001 KN539417.1_FG002 KN539417.1_FG003 KN539417.1_FG005 KN539417.1_FG006 KN539418.1_FG006 KN539419.1_FG003 KN539421.1_FG001 KN539421.1_FG002 KN539421.1_FG003 KN539421.1_FG004
KN539421.1_FG006 KN539422.1_FG002 KN539422.1_FG003 KN539422.1_FG006 KN539422.1_FG008 KN539423.1_FG003 KN539423.1_FG006 KN539424.1_FG005 KN539424.1_FG006 KN539424.1_FG009 KN539424.1_FG015 KN539425.1_FG005 KN539426.1_FG010 KN539427.1_FG001 KN539427.1_FG002 KN539427.1_FG008 KN539427.1_FG014 KN539428.1_FG004 KN539428.1_FG007 KN539429.1_FG001 KN539429.1_FG005 KN539429.1_FG010 KN539429.1_FG011 KN539430.1_FG007 KN539430.1_FG008
KN539431.1_FG001 KN539431.1_FG006 KN539431.1_FG008 KN539432.1_FG001 KN539432.1_FG008 KN539432.1_FG009 KN539432.1_FG010 KN539432.1_FG013 KN539432.1_FG014 KN539433.1_FG002 KN539433.1_FG003 KN539433.1_FG009 KN539433.1_FG010 KN539434.1_FG001 KN539434.1_FG003 KN539434.1_FG005 KN539435.1_FG002 KN539435.1_FG005 KN539435.1_FG012 KN539436.1_FG001 KN539436.1_FG013 KN539436.1_FG014 KN539437.1_FG001 KN539437.1_FG004 KN539437.1_FG005
KN539437.1_FG006 KN539437.1_FG007 KN539437.1_FG008 KN539437.1_FG009 KN539439.1_FG011 KN539440.1_FG002 KN539440.1_FG006 KN539441.1_FG003 KN539441.1_FG004 KN539441.1_FG008 KN539441.1_FG009 KN539441.1_FG012 KN539443.1_FG001 KN539443.1_FG005 KN539443.1_FG007 KN539444.1_FG003 KN539446.1_FG006 KN539447.1_FG004 KN539447.1_FG006 KN539448.1_FG010 KN539449.1_FG002 KN539449.1_FG006 KN539449.1_FG011 KN539450.1_FG003 KN539450.1_FG004
KN539450.1_FG005 KN539451.1_FG003 KN539451.1_FG004 KN539451.1_FG005 KN539451.1_FG010 KN539452.1_FG001 KN539453.1_FG002 KN539453.1_FG007 KN539453.1_FG010 KN539453.1_FG011 KN539453.1_FG012 KN539454.1_FG006 KN539454.1_FG013 KN539455.1_FG001 KN539455.1_FG005 KN539456.1_FG001 KN539456.1_FG002 KN539456.1_FG003 KN539457.1_FG004 KN539458.1_FG001 KN539458.1_FG002 KN539458.1_FG005 KN539458.1_FG007 KN539458.1_FG012 KN539459.1_FG006
KN539460.1_FG001 KN539460.1_FG002 KN539460.1_FG003 KN539460.1_FG006 KN539460.1_FG008 KN539461.1_FG001 KN539461.1_FG005 KN539461.1_FG006 KN539461.1_FG008 KN539462.1_FG006 KN539463.1_FG002 KN539463.1_FG003 KN539463.1_FG007 KN539463.1_FG009 KN539464.1_FG003 KN539465.1_FG008 KN539465.1_FG015 KN539465.1_FG017 KN539466.1_FG001 KN539466.1_FG002 KN539466.1_FG003 KN539466.1_FG004 KN539466.1_FG006 KN539467.1_FG005 KN539468.1_FG004
KN539468.1_FG005 KN539468.1_FG006 KN539469.1_FG002 KN539469.1_FG007 KN539470.1_FG003 KN539470.1_FG007 KN539471.1_FG001 KN539471.1_FG002 KN539471.1_FG003 KN539472.1_FG004 KN539473.1_FG002 KN539473.1_FG006 KN539473.1_FG008 KN539474.1_FG005 KN539474.1_FG007 KN539475.1_FG002 KN539475.1_FG003 KN539475.1_FG010 KN539476.1_FG005 KN539476.1_FG006 KN539477.1_FG001 KN539477.1_FG002 KN539477.1_FG003 KN539477.1_FG006 KN539477.1_FG010
KN539477.1_FG013 KN539477.1_FG017 KN539478.1_FG001 KN539478.1_FG003 KN539478.1_FG004 KN539478.1_FG005 KN539478.1_FG008 KN539479.1_FG001 KN539479.1_FG002 KN539479.1_FG006 KN539479.1_FG011 KN539479.1_FG014 KN539480.1_FG002 KN539480.1_FG003 KN539480.1_FG005 KN539480.1_FG006 KN539480.1_FG009 KN539480.1_FG011 KN539480.1_FG012 KN539480.1_FG013 KN539481.1_FG002 KN539481.1_FG004 KN539481.1_FG005 KN539481.1_FG006 KN539481.1_FG007
KN539481.1_FG008 KN539482.1_FG001 KN539482.1_FG005 KN539482.1_FG007 KN539483.1_FG001 KN539483.1_FG003 KN539483.1_FG005 KN539483.1_FG006 KN539483.1_FG010 KN539484.1_FG001 KN539484.1_FG003 KN539484.1_FG006 KN539484.1_FG007 KN539484.1_FG008 KN539485.1_FG004 KN539485.1_FG008 KN539485.1_FG009 KN539486.1_FG001 KN539486.1_FG008 KN539487.1_FG002 KN539487.1_FG004 KN539487.1_FG006 KN539487.1_FG007 KN539487.1_FG008 KN539488.1_FG001
KN539488.1_FG004 KN539489.1_FG003 KN539489.1_FG006 KN539489.1_FG007 KN539490.1_FG002 KN539490.1_FG003 KN539491.1_FG001 KN539491.1_FG002 KN539491.1_FG011 KN539492.1_FG002 KN539492.1_FG003 KN539492.1_FG004 KN539493.1_FG002 KN539494.1_FG005 KN539494.1_FG009 KN539495.1_FG004 KN539495.1_FG006 KN539496.1_FG009 KN539496.1_FG013 KN539498.1_FG001 KN539498.1_FG003 KN539498.1_FG006 KN539498.1_FG007 KN539498.1_FG010 KN539498.1_FG011
KN539498.1_FG013 KN539499.1_FG001 KN539499.1_FG004 KN539501.1_FG001 KN539501.1_FG005 KN539502.1_FG001 KN539502.1_FG003 KN539502.1_FG005 KN539503.1_FG001 KN539503.1_FG003 KN539504.1_FG007 KN539505.1_FG005 KN539506.1_FG007 KN539506.1_FG008 KN539507.1_FG002 KN539507.1_FG007 KN539508.1_FG002 KN539508.1_FG013 KN539509.1_FG001 KN539509.1_FG007 KN539510.1_FG004 KN539510.1_FG005 KN539510.1_FG007 KN539510.1_FG008 KN539510.1_FG009
KN539511.1_FG001 KN539511.1_FG006 KN539511.1_FG008 KN539512.1_FG001 KN539513.1_FG003 KN539513.1_FG004 KN539513.1_FG005 KN539514.1_FG003 KN539514.1_FG008 KN539515.1_FG002 KN539515.1_FG005 KN539515.1_FG006 KN539515.1_FG007 KN539515.1_FG010 KN539516.1_FG004 KN539516.1_FG006 KN539517.1_FG001 KN539517.1_FG002 KN539518.1_FG002 KN539518.1_FG005 KN539518.1_FG006 KN539518.1_FG008 KN539519.1_FG003 KN539520.1_FG005 KN539520.1_FG009
KN539521.1_FG001 KN539521.1_FG005 KN539521.1_FG008 KN539521.1_FG009 KN539521.1_FG015 KN539521.1_FG017 KN539522.1_FG004 KN539522.1_FG008 KN539523.1_FG007 KN539524.1_FG002 KN539525.1_FG005 KN539526.1_FG001 KN539526.1_FG003 KN539526.1_FG009 KN539527.1_FG003 KN539528.1_FG002 KN539528.1_FG003 KN539528.1_FG005 KN539528.1_FG006 KN539528.1_FG011 KN539528.1_FG014 KN539531.1_FG001 KN539531.1_FG002 KN539531.1_FG003 KN539531.1_FG004
KN539531.1_FG008 KN539531.1_FG009 KN539532.1_FG001 KN539532.1_FG002 KN539532.1_FG003 KN539532.1_FG005 KN539533.1_FG002 KN539533.1_FG006 KN539534.1_FG002 KN539534.1_FG006 KN539535.1_FG002 KN539536.1_FG001 KN539537.1_FG002 KN539538.1_FG004 KN539538.1_FG007 KN539539.1_FG002 KN539539.1_FG003 KN539539.1_FG005 KN539540.1_FG003 KN539540.1_FG004 KN539540.1_FG006 KN539541.1_FG009 KN539542.1_FG003 KN539542.1_FG004 KN539542.1_FG006
KN539543.1_FG005 KN539543.1_FG006 KN539543.1_FG008 KN539543.1_FG009 KN539544.1_FG001 KN539545.1_FG004 KN539545.1_FG009 KN539545.1_FG015 KN539546.1_FG001 KN539547.1_FG001 KN539548.1_FG011 KN539549.1_FG006 KN539549.1_FG007 KN539550.1_FG002 KN539550.1_FG003 KN539551.1_FG006 KN539552.1_FG001 KN539552.1_FG002 KN539552.1_FG005 KN539552.1_FG007 KN539553.1_FG001 KN539553.1_FG003 KN539553.1_FG004 KN539553.1_FG006 KN539553.1_FG008
KN539554.1_FG001 KN539555.1_FG003 KN539556.1_FG002 KN539556.1_FG003 KN539556.1_FG005 KN539556.1_FG007 KN539556.1_FG008 KN539557.1_FG005 KN539557.1_FG007 KN539557.1_FG008 KN539557.1_FG009 KN539557.1_FG015 KN539559.1_FG001 KN539559.1_FG004 KN539559.1_FG008 KN539559.1_FG011 KN539560.1_FG007 KN539561.1_FG004 KN539562.1_FG001 KN539562.1_FG002 KN539562.1_FG003 KN539563.1_FG001 KN539563.1_FG004 KN539563.1_FG005 KN539563.1_FG010
KN539563.1_FG011 KN539563.1_FG013 KN539564.1_FG003 KN539564.1_FG005 KN539565.1_FG008 KN539567.1_FG001 KN539567.1_FG002 KN539567.1_FG006 KN539568.1_FG003 KN539570.1_FG002 KN539570.1_FG004 KN539571.1_FG004 KN539571.1_FG005 KN539572.1_FG003 KN539573.1_FG006 KN539574.1_FG005 KN539575.1_FG003 KN539575.1_FG004 KN539575.1_FG007 KN539575.1_FG008 KN539575.1_FG009 KN539575.1_FG012 KN539576.1_FG002 KN539576.1_FG007 KN539577.1_FG005
